UMP biosynthesis via salvage pathway in Paracoccus gahaiensis

Class: Pyrimidine metabolism. Proteins placed by automatic annotation (unreviewed entries).

Sub-pathway: UMP from uracil
Step 1 of 1: uracil phosphoribosyltransferase (EC 2.4.2.9). Genes: upp (FA743_01160, A0A4U0RZV1)
  UMP + diphosphate = 5-phospho-alpha-D-ribose 1-diphosphate + uracil [RHEA:13017]
